Organism: Massilia horti. Proteins placed by automatic annotation (unreviewed entries).

Sub-pathway: 3-deoxy-D-manno-octulosonate from D-ribulose 5-phosphate
Step 2 of 3: 3-deoxy-8-phosphooctulonate synthase (EC 2.5.1.55). Genes: kdsA (E4O92_00205, A0A4Y9TB90)
  D-arabinose 5-phosphate + phosphoenolpyruvate + H2O = 3-deoxy-alpha-D-manno-2-octulosonate-8-phosphate + phosphate [RHEA:14053]

Pathway: 3-deoxy-D-manno-octulosonate biosynthesis (carbohydrate biosynthesis) in Massilia horti.
